# Chromatin organisation > post-translational histone modification > histone lysine methylation > COMPASS histone trimethylation complex > component ASH2

Organism: Beta vulgaris
Source: MapMan bin assignment (PLAZA 5.0)

Genes assigned to this bin (1):
- EL10Ac4g10215

Identifier: 12.3.3.1.1
Parent bin: Chromatin organisation > post-translational histone modification > histone lysine methylation > COMPASS histone trimethylation complex
